Murein Biosynthesis in Albimonas pacifica CGMCC 1 11030
Subsystem of EMBL GEMs Albimonas pacifica CGMCC 1 11030, a genome-scale metabolic model of Albimonas pacifica CGMCC 1 11030. It holds 11 reactions and 8 genes.
The model file names no subsystems; reactions are grouped by the subsystem or pathway that their identifiers have in BiGG, VMH, KEGG or MetaCyc, so a group may be only a fragment of its pathway.

1. Murein D,D-carboxypeptidase (murein5p3p) (periplasm), EC 3.4.16.4
   H2O + Two linked disacharide pentapeptide and tripeptide murein units (uncrosslinked, middle of chain) → D-Alanine + Two linked disacharide tetrapeptide and tripeptide murein units (uncrosslinked, middle of chain)  (periplasm)
   Genes: WP_092858920.1 or WP_092861981.1 or WP_092862052.1

2. Murein polymerizing transglycosylase
   2 Undecaprenyl-diphospho-N-acetylmuramoyl-(N-acetylglucosamine)-L-ala-D-glu-meso-2,6-diaminopimeloyl-D-ala-D-ala [cytosol] → 2 H+ [cytosol] + 2 Undecaprenyl diphosphate [cytosol] + Two linked disacharide pentapeptide murein units (uncrosslinked, middle of chain) [periplasm]
   Genes: WP_092858057.1 or WP_092858435.1 or WP_092858856.1 or WP_092861905.1 or (WP_092858856.1 and WP_092859579.1)

3. Murein crosslinking transpeptidase 1A:(A2pm->D-ala) (periplasm)
   Two linked disacharide pentapeptide murein units (uncrosslinked, middle of chain) → D-Alanine + Two disacharide linked murein units, pentapeptide crosslinked tetrapeptide (A2pm->D-ala) (middle of chain)  (periplasm)
   Genes: WP_092858057.1 or WP_092858856.1

4. Murein D,D-carboxypeptidase (murein5px4p) (periplasm), EC 3.4.16.4
   H2O + Two disacharide linked murein units, pentapeptide crosslinked tetrapeptide (A2pm->D-ala) (middle of chain) → D-Alanine + Two disacharide linked murein units, tetrapeptide corsslinked tetrapeptide (A2pm->D-ala) (middle of chain)  (periplasm)
   Genes: WP_092858920.1 or WP_092861981.1 or WP_092862052.1

5. Murein crosslinking transpeptidase 1B:(A2pm->A2pm) (periplasm)
   Two linked disacharide pentapeptide murein units (uncrosslinked, middle of chain) → D-Alanyl-D-alanine + Two disacharide linked murein units, pentapeptide corsslinked tripeptide (A2pm->A2pm) (middle of chain)  (periplasm)
   Genes: WP_092858856.1

6. Murein L,D-carboxypeptidase (murein5px3p) (periplasm), EC 3.4.17.13
   H2O + Two disacharide linked murein units, pentapeptide corsslinked tripeptide (A2pm->A2pm) (middle of chain) → D-Alanyl-D-alanine + Two disacharide linked murein units, tripeptide crosslinked tripeptide (A2pm->A2pm) (middle of chain)  (periplasm)

7. Murein D,D-carboxypeptidase (murein5p5p) (periplasm), EC 3.4.16.4
   H2O + Two linked disacharide pentapeptide murein units (uncrosslinked, middle of chain) → D-Alanine + Two linked disacharide pentapeptide and tetrapeptide murein units (uncrosslinked, middle of chain)  (periplasm)
   Genes: WP_092858920.1 or WP_092861981.1 or WP_092862052.1

8. Murein D,D-carboxypeptidase (murein5p4p) (periplasm), EC 3.4.16.4
   H2O + Two linked disacharide pentapeptide and tetrapeptide murein units (uncrosslinked, middle of chain) → D-Alanine + Two linked disacharide tetrapeptide murein units (uncrosslinked, middle of chain)  (periplasm)
   Genes: WP_092858920.1 or WP_092861981.1 or WP_092862052.1

9. Murein polymerizing transglycosylase 2 (three linked units)
   Undecaprenyl-diphospho-N-acetylmuramoyl-(N-acetylglucosamine)-L-ala-D-glu-meso-2,6-diaminopimeloyl-D-ala-D-ala [cytosol] + Two linked disacharide pentapeptide murein units (uncrosslinked, middle of chain) [periplasm] → H+ [cytosol] + Undecaprenyl diphosphate [cytosol] + Three linked disacharide pentapeptide murein units (uncrosslinked, middle of chain) [periplasm]
   Genes: WP_092858856.1 or (WP_092858856.1 and WP_092859579.1)

10. Murein crosslinking transpeptidase 1A:(A2pm->D-ala) (periplasm)
   Three linked disacharide pentapeptide murein units (uncrosslinked, middle of chain) → 2 D-Alanine + Three disacharide linked murein units (pentapeptide crosslinked tetrapeptide (A2pm->D-ala) tetrapeptide corsslinked tetrapeptide (A2pm->D-ala)) (middle of chain)  (periplasm)
   Genes: WP_092858057.1 or WP_092858856.1

11. Murein D,D-carboxypeptidase (murein5px4px4p) (periplasm), EC 3.4.16.4
   H2O + Three disacharide linked murein units (pentapeptide crosslinked tetrapeptide (A2pm->D-ala) tetrapeptide corsslinked tetrapeptide (A2pm->D-ala)) (middle of chain) → D-Alanine + Three disacharide linked murein units (tetrapeptide crosslinked tetrapeptide (A2pm->D-ala) & tetrapeptide corsslinked tetrapeptide (A2pm->D-ala)) (middle of chain)  (periplasm)
   Genes: WP_092858920.1 or WP_092861981.1 or WP_092862052.1